Organism: Calamus simplicifolius
Source: MapMan bin assignment (PLAZA 5.0)

Preinitiation (23):
CALSI_Maker00031687, CALSI_Maker00012246, CALSI_Maker00041331, CALSI_Maker00010298, CALSI_Maker00045472, CALSI_Maker00016181, CALSI_Maker00022718, CALSI_Maker00047721, CALSI_Maker00029231, CALSI_Maker00014128, CALSI_Maker00050212, CALSI_Maker00035228, CALSI_Maker00040518, CALSI_Maker00033519, CALSI_Maker00002239, CALSI_Maker00040128, CALSI_Maker00027164, CALSI_Maker00002792, CALSI_Maker00001020, CALSI_Maker00045040, CALSI_Maker00030149, CALSI_Maker00030063, CALSI_Maker00030824

Initiation (11):
CALSI_Maker00040111, CALSI_Maker00005650, CALSI_Maker00011142, CALSI_Maker00016839, CALSI_Maker00049242, CALSI_Maker00040699, CALSI_Maker00048886, CALSI_Maker00044451, CALSI_Maker00011214, CALSI_Maker00035177, CALSI_Maker00011235

Elongation (36):
CALSI_Maker00032600, CALSI_Maker00013656, CALSI_Maker00005295, CALSI_Maker00043389, CALSI_Maker00034278, CALSI_Maker00011226, CALSI_Maker00018000, CALSI_Maker00034981, CALSI_Maker00019089, CALSI_Maker00026872, CALSI_Maker00020273, CALSI_Maker00021025, CALSI_Maker00038035, CALSI_Maker00048644, CALSI_Maker00044123, CALSI_Maker00047137, CALSI_Maker00029163, CALSI_Maker00004669, CALSI_Maker00048281, CALSI_Maker00013646, CALSI_Maker00036919, CALSI_Maker00047783, CALSI_Maker00045652, CALSI_Maker00039257, CALSI_Maker00044163,
CALSI_Maker00011207, CALSI_Maker00032015, CALSI_Maker00036860, CALSI_Maker00010477, CALSI_Maker00039625, CALSI_Maker00006160, CALSI_Maker00004506, CALSI_Maker00032532, CALSI_Maker00019382, CALSI_Maker00002569, CALSI_Maker00030904

Maturation (22):
CALSI_Maker00020390, CALSI_Maker00019766, CALSI_Maker00040142, CALSI_Maker00020393, CALSI_Maker00046388, CALSI_Maker00032018, CALSI_Maker00040196, CALSI_Maker00024673, CALSI_Maker00020392, CALSI_Maker00032487, CALSI_Maker00013043, CALSI_Maker00032037, CALSI_Maker00027581, CALSI_Maker00015364, CALSI_Maker00048821, CALSI_Maker00032898, CALSI_Maker00012876, CALSI_Maker00019851, CALSI_Maker00030983, CALSI_Maker00014487, CALSI_Maker00024717, CALSI_Maker00014488

Telomere (16):
CALSI_Maker00030077, CALSI_Maker00047616, CALSI_Maker00044534, CALSI_Maker00033813, CALSI_Maker00015934, CALSI_Maker00022121, CALSI_Maker00031680, CALSI_Maker00041120, CALSI_Maker00021978, CALSI_Maker00002304, CALSI_Maker00038052, CALSI_Maker00004309, CALSI_Maker00038140, CALSI_Maker00011725, CALSI_Maker00040171, CALSI_Maker00045364

Endoreduplication (5):
CALSI_Maker00002200, CALSI_Maker00003273, CALSI_Maker00012069, CALSI_Maker00041575, CALSI_Maker00046026

MapMan bin: Cell cycle organisation > DNA replication
Identifier: 13.2
Parent bin: Cell cycle organisation
Child terms with annotated genes: Cell cycle organisation > DNA replication > preinitiation (23); Cell cycle organisation > DNA replication > initiation (11); Cell cycle organisation > DNA replication > elongation (36); Cell cycle organisation > DNA replication > maturation (22); Cell cycle organisation > DNA replication > telomere replication (16); Cell cycle organisation > DNA replication > endoreduplication (5)
